Organism: Luteimonas cucumeris. Proteins placed by automatic annotation (unreviewed entries).

Member: 3-deoxy-8-phosphooctulonate synthase (EC 2.5.1.55). Genes: kdsA (IP90_02681, A0A562L065)
  D-arabinose 5-phosphate + phosphoenolpyruvate + H2O = 3-deoxy-alpha-D-manno-2-octulosonate-8-phosphate + phosphate [RHEA:14053]

Pathway: lipopolysaccharide biosynthesis (bacterial outer membrane biogenesis) in Luteimonas cucumeris.
